# Chromatin organisation > post-translational histone modification > histone lysine methylation > class-I histone methyltransferase activities > PRC2 histone methylation complex > associated protein factors > histone H3 methylation reader (PWO)

Organism: Populus trichocarpa
Source: MapMan bin assignment (PLAZA 5.0)

Genes assigned to this bin (4):
- LOC7475668 (uncharacterized protein At1g51745)
- LOC7469838 (uncharacterized protein At1g51745)
- LOC18094794 (uncharacterized protein At1g51745)
- LOC7493903 (uncharacterized protein At1g51745)

Identifier: 12.3.3.2.1.2.6
Parent bin: Chromatin organisation > post-translational histone modification > histone lysine methylation > class-I histone methyltransferase activities > PRC2 histone methylation complex > associated protein factors
